UDP-β-L-rhamnose biosynthesis

Organism: Oryza rufipogon
Source: OrufipogonCyc enzyme list, placed on PMN pathways by enzyme name (computationally predicted pathway/genome database)

Reaction steps:
1. UDP-α-D-glucose => H2O + UDP-4-dehydro-6-deoxy-α-D-glucose (EC 4.2.1.76; UDP-GLUCOSE-46-DEHYDRATASE-RXN)
   enzyme: UDP-glucose 4,6-dehydratase, encoded by ORUFI02G15880, ORUFI12G05560, ORUFI03G13200
2. UDP-4-dehydro-6-deoxy-α-D-glucose <=> UDP-4-dehydro-β-L-rhamnose (EC 5.1.3; RXN-18332)
   enzyme: UDP-4-dehydro-6-deoxy-alpha-D-glucose 3,5-epimerase, encoded by ORUFI02G15880, ORUFI02G29320, ORUFI12G05560, ORUFI03G13200
3. UDP-4-dehydro-β-L-rhamnose + NADPH + H+ => UDP-β-L-rhamnose + NADP+ (EC 1.1.1; RXN-10740)
   enzyme: UDP-4-keto-rhamnose-4-keto-reductase, encoded by ORUFI02G15880, ORUFI02G29320, ORUFI12G05560, ORUFI03G13200

Genes (4): ORUFI02G15880, ORUFI12G05560, ORUFI03G13200, ORUFI02G29320

Identifier: PWY-3261
Synonyms: UDP-L-rhamnose biosynthesis
Pathway class: UDP-sugar Biosynthesis
Part of: UDP-sugars interconversion
Evidence in the reference record: computational

Summary (from the reference record of this pathway):
General Information: L-Rhamnose is a component of the plant cell wall pectic polysaccharides rhamnogalacturonan I and rhamnogalacturonan II and is also present in diverse secondary metabolites incliding anthocyanins, flavonoids and triterpenoids. Rhamnosyl transferases have been shown to utilize UDP-β-L-rhamnose as the donor substrate [PMID 1939145, 15020741], although in mung bean (Vigna radiata), both dTDP-β-L-Rhamnose and UDP-β-L-rhamnose were reported to act as sugar donors for the rhamnosylation of flavonoids [PMID 13864832]. In general UDP-D-glucose is used in plants rather than dTDP-D-glucose as a precursor in the de novo synthesis of L-rhamnose. Pathway Characteristics: Although the biosynthesis of UDP-L-rhamnose from UDP-D-glucose in Arabidopsis is thought to occur in one step through trifunctional enzymes (see reaction UDP-α-D-glucose + NADPH + H+ = UDP-L-rhamnose + NADP+ + H2O) [PMID 11554483], a second route has been postulated which presumes two enzymatic steps: first the conversion of UDP-D-glucose into UDP-4-keto-6-deoxy-L-mannose via an unidentified UDP-D-glucose-4,6-dehydratase followed by a final conversion to UDP-L-rhamnose via NRS/ER, an enzyme which has been shown to be able to catalyse in vitro the conversion of UDP-4-keto-6-deoxy-L-mannose into UDP-L-rhamnose [PMID 15020741]. To date RHM1 (a paralog of MUM4 which has been postulated to have the trifunctional activity mention hereabove) has been shown to possess a dehydratase domain that can catalyze the conversion of UDP-D-glucose into the reaction intermediate UDP-4-dehydro-6-deoxy-D-glucose; the enzyme could not however be fully expressed in E. coli [PMID 16766693].
